Organism: Mycolicibacterium phlei DSM 43239 = CCUG 21000. Proteins placed by automatic annotation (unreviewed entries).

Sub-pathway: L-homocysteine from O-succinyl-L-homoserine
Step 1 of 1. Genes: metZ (MPHL21000_01380, A0A5N5VD79)
  O-succinyl-L-homoserine + hydrogen sulfide = L-homocysteine + succinate [RHEA:27826]

Sub-pathway: L-homoserine from L-aspartate
Step 1 of 3: aspartate kinase (EC 2.7.2.4). Genes: MPHL21000_04585 (A0A5N5VAW1)
  L-aspartate + ATP = 4-phospho-L-aspartate + ADP [RHEA:23776]
Step 2 of 3: aspartate-semialdehyde dehydrogenase (EC 1.2.1.11). Genes: asd (MPHL21000_04580, A0A5N5VAV7)
  L-aspartate 4-semialdehyde + phosphate + NADP(+) = 4-phospho-L-aspartate + NADPH + H(+) [RHEA:24284]
Step 3 of 3: homoserine dehydrogenase (EC 1.1.1.3). Genes: MPHL21000_13005 (A0A5N5V2P4)
  L-homoserine + NAD(+) = L-aspartate 4-semialdehyde + NADH + H(+) [RHEA:15757]
  L-homoserine + NADP(+) = L-aspartate 4-semialdehyde + NADPH + H(+) [RHEA:15761]

Sub-pathway: L-methionine from L-homocysteine (MetE route)
Step 1 of 1: 5-methyltetrahydropteroyltriglutamate--homocysteine S-methyltransferase (EC 2.1.1.14). Genes: metE (MPHL21000_18480, A0A5N5UXQ9)
  5-methyltetrahydropteroyltri-L-glutamate + L-homocysteine = tetrahydropteroyltri-L-glutamate + L-methionine [RHEA:21196]

Sub-pathway: L-methionine from L-homocysteine (MetH route)
Step 1 of 1: methionine synthase (EC 2.1.1.13). Genes: metH (MPHL21000_18235, A0A5N5UVQ0)
  (6S)-5-methyl-5,6,7,8-tetrahydrofolate + L-homocysteine = (6S)-5,6,7,8-tetrahydrofolate + L-methionine [RHEA:11172]

Sub-pathway: O-acetyl-L-homoserine from L-homoserine
Step 1 of 1: homoserine O-acetyltransferase (EC 2.3.1.31). Genes: metXA (MPHL21000_11300, A0A5N5V3Y6)
  L-homoserine + acetyl-CoA = O-acetyl-L-homoserine + CoA [RHEA:13701]

Pathway: L-methionine biosynthesis via de novo pathway (amino-acid biosynthesis) in Mycolicibacterium phlei DSM 43239 = CCUG 21000.
